CTP biosynthesis via de novo pathway in Pseudomonas flexibilis

Class: Pyrimidine metabolism. Proteins placed by automatic annotation (unreviewed entries).

Sub-pathway: UDP from UMP (UMPK route)
Step 1 of 1: UMP kinase (EC 2.7.4.22). Genes: pyrH (PT85_06490, A0A0B3BSU8)
  UMP + ATP = UDP + ADP [RHEA:24400]

Sub-pathway: CTP from UDP
Step 2 of 2: CTP synthase (glutamine hydrolyzing) (EC 6.3.4.2). Genes: pyrG (PT85_06625, A0A0B2D6K8)
  UTP + L-glutamine + ATP + H2O = CTP + L-glutamate + ADP + phosphate + 2 H(+) [RHEA:26426]
  L-glutamine + H2O = L-glutamate + NH4(+) [RHEA:15889]
  UTP + NH4(+) + ATP = CTP + ADP + phosphate + 2 H(+) [RHEA:16597]
